Mycobacterium xenopi JCM 15661T

Carbohydrate-active enzymes of this genome, by CAZy family (locus or protein name [GenBank protein]).
Taxonomy ID: 1789
Lineage: cellular organisms; Bacteria; Bacillati; Actinomycetota; Actinomycetes; Mycobacteriales; Mycobacteriaceae; Mycobacterium
Glycoside Hydrolases (GH) in 40 proteins; GlycosylTransferases (GT) in 56 proteins; Carbohydrate Esterases (CE) in 15 proteins; Carbohydrate-Binding Modules (CBM) in 5 proteins

GH3 (2): MYXE_46980 (BglS) [BBU24908.1]; MYXE_46230 [BBU24833.1]
GH5 (2): MYXE_44320 (fragment) [BBU24642.1]; MYXE_35110 [BBU23721.1]
GH13 (5): MYXE_27930 (TreY) [BBU23003.1]; MYXE_16520 (GlgE) [BBU21862.1]; MYXE_47960 (TreS) [BBU25006.1]; MYXE_17940 (AglA) [BBU22004.1]; MYXE_25340 [BBU22744.1]
GH15 (2): MYXE_30570 [BBU23267.1]; MYXE_18580 [BBU22068.1]
GH16 (3): MYXE_24350 [BBU22645.1]; MYXE_45180 [BBU24728.1]; MYXE_45190 [BBU24729.1]
GH38 (1): MYXE_40300 [BBU24240.1]
GH57 (1): MYXE_34390 [BBU23649.1]
GH65 (1): MYXE_38450 [BBU24055.1]
GH76 (1): MYXE_44500 [BBU24660.1]
GH77 (1): MYXE_26380 (MalQ) [BBU22848.1]
GH92 (1): MYXE_41160 [BBU24326.1]
GH172 (2): MYXE_24180 [BBU22628.1]; MYXE_32280 [BBU23438.1]
GH176 (1): MYXE_12020 [BBU21413.1]
GH178 (1): MYXE_23780 (fragment) [BBU22588.1]
GH183 (3): MYXE_03860 [BBU20597.1]; MYXE_47850 [BBU24995.1]; MYXE_03560 [BBU20567.1]
GH184 (1): MYXE_19690 [BBU22179.1]
GHnc (9): MYXE_07250 [BBU20936.1]; MYXE_00370 [BBU20248.1]; MYXE_15470 [BBU21758.1]; MYXE_13270 (LpqU) [BBU21538.1]; MYXE_25140 [BBU22724.1]; MYXE_29660 [BBU23176.1]; MYXE_18120 [BBU22022.1]; MYXE_17530 [BBU21963.1]; MYXE_06720 [BBU20883.1]
GT1 (18): MYXE_01440 [BBU20355.1]; MYXE_01870 [BBU20398.1]; MYXE_01420 [BBU20353.1]; MYXE_02090 [BBU20420.1]; MYXE_01390 [BBU20350.1]; MYXE_02040 [BBU20415.1]; MYXE_01840 [BBU20395.1]; MYXE_00940 [BBU20305.1]; MYXE_00990 [BBU20310.1]; MYXE_02100 [BBU20421.1]; MYXE_02000 [BBU20411.1]; MYXE_01450 [BBU20356.1]; MYXE_26300 (fragment) [BBU22840.1]; MYXE_43240 [BBU24534.1]; MYXE_31580 (fragment) [BBU23368.1]; MYXE_26310 [BBU22841.1]; MYXE_26320 [BBU22842.1]; MYXE_31570 (fragment) [BBU23367.1]
GT2 (7): MYXE_04390 [BBU20650.1]; MYXE_02700 [BBU20481.1]; MYXE_02380 (Glft2) [BBU20449.1]; MYXE_39960 (MftF) [BBU24206.1]; MYXE_41680 [BBU24378.1]; MYXE_37130 (WbbL) [BBU23923.1]; MYXE_23600 [BBU22570.1]
GT4 (11): MYXE_12010 [BBU21412.1]; MYXE_15350 [BBU21746.1]; MYXE_42870 (MshA) [BBU24497.1]; MYXE_21610 (PimB) [BBU22371.1]; MYXE_41480 (fragment) [BBU24358.1]; MYXE_35610 [BBU23771.1]; MYXE_34400 [BBU23650.1]; MYXE_30060 (PimA) [BBU23216.1]; MYXE_41470 (fragment) [BBU24357.1]; MYXE_23800 [BBU22590.1]; MYXE_46390 [BBU24849.1]
GT20 (1): MYXE_06530 (OtsA) [BBU20864.1]
GT28 (1): MYXE_22010 (MurG) (fragment) [BBU22411.1]
GT35 (1): MYXE_16550 (GlgP) [BBU21865.1]
GT39 (1): MYXE_12930 (PmT) [BBU21504.1]
GT51 (2): MYXE_03960 (Pona2) [BBU20607.1]; MYXE_48630 (Pona1) [BBU25073.1]
GT53 (3): MYXE_02570 [BBU20468.1]; MYXE_02590 (EmbA) [BBU20470.1]; MYXE_02610 (EmbC) [BBU20472.1]
GT81 (1): MYXE_15310 [BBU21742.1]
GT83 (2): MYXE_45170 [BBU24727.1]; MYXE_27110 [BBU22921.1]
GT85 (1): MYXE_02620 (AftA) (fragment) [BBU20473.1]
GT87 (4): MYXE_14770 (fragment) [BBU21688.1]; MYXE_21690 (fragment) [BBU22379.1]; MYXE_21680 (fragment) [BBU22378.1]; MYXE_24580 [BBU22668.1]
GT89 (1): MYXE_02410 (AftB) [BBU20452.1]
GT119 (2): MYXE_22000 (FtsW) [BBU22410.1]; MYXE_00220 (RodA) [BBU20233.1]
CE1 (5): MYXE_02430 (FbpA) [BBU20454.1]; MYXE_02440 (Mpt51) [BBU20455.1]; MYXE_25070 (FbpB) [BBU22717.1]; MYXE_46510 [BBU24861.1]; MYXE_47940 (FbpC) [BBU25004.1]
CE4 (1): MYXE_13930 [BBU21604.1]
CE5 (5): MYXE_03320 [BBU20543.1]; MYXE_03310 [BBU20542.1]; MYXE_39010 [BBU24111.1]; MYXE_32780 [BBU23488.1]; MYXE_20810 (Cut2_1) [BBU22291.1]
CE9 (2): MYXE_38010 (fragment) [BBU24011.1]; MYXE_38000 (fragment) [BBU24010.1]
CE14 (2): MYXE_14900 (MshB) [BBU21701.1]; MYXE_13790 (McA) [BBU21590.1]
CBM13 (1): MYXE_24280 [BBU22638.1]
CBM48+GH13 (3): MYXE_16510 (GlgB) [BBU21861.1]; MYXE_27940 (TreZ) [BBU23004.1]; MYXE_27920 (GlgX) [BBU23002.1]
CBM50 (1): MYXE_18160 [BBU22026.1]